Metabolism of nitric oxide: NOS3 activation and regulation

Organism: Plasmodium falciparum
Source: Reactome R-PFA-202131; GO: nitric oxide metabolic process (GO:0046209)

Inferred computationally, by protein orthology, from the curated human pathway; names of forms and residue numbers follow that pathway's proteins.

PMID: 17237348, 12842859, 16722822

Part of: Metabolism
Sub-pathways:
- NOSIP mediated eNOS trafficking
- eNOS activation

Members (sub-pathways included) (6): PF3D7_0215900, PF3D7_0518000, PF3D7_0609800, PF3D7_0923200, PF3D7_1115900, PF3D7_1322500